Propanoyl-CoA degradation in Phocaeicola coprocola

Class: Metabolic intermediate metabolism. Proteins placed by automatic annotation (unreviewed entries).

Sub-pathway: succinyl-CoA from propanoyl-CoA
Step 3 of 3: methylmalonyl-CoA mutase (EC 5.4.99.2). Genes: mutA (DWY20_05475, A0A412GT55)
  (R)-methylmalonyl-CoA = succinyl-CoA [RHEA:22888]
